A KEGG organism pathway
Organism: Stackebrandtia nassauensis (Prokaryotes > Bacteria > Actinomycetota > Stackebrandtia)
Derived from the reference map by orthology, which does not show that the pathway is active here.

Reaction sequence 1:
Step 1: Phosphoenolpyruvate + CO2 => Oxaloacetate. Orthophosphate + Oxaloacetate <=> H2O + Phosphoenolpyruvate + CO2 (R00345, EC 4.1.1.31). Catalysed by phosphoenolpyruvate carboxylase: Snas_5805.
Step 2: Oxaloacetate => (S)-Malate. (S)-Malate + NAD+ <=> Oxaloacetate + NADH + H+ (R00342, EC 1.1.1.37). Catalysed by malate dehydrogenase: Snas_0615.

Reaction sequence 2 (genes listed for only part of it):
Step 1: CO2 + D-Ribulose 1,5-bisphosphate => 3-Phospho-D-glycerate. Reaction R00024. No gene is listed for this step.
Step 2: 3-Phospho-D-glycerate => 3-Phospho-D-glyceroyl phosphate. ATP + 3-Phospho-D-glycerate <=> ADP + 3-Phospho-D-glyceroyl phosphate (R01512, EC 2.7.2.3). Catalysed by phosphoglycerate kinase: Snas_2980.
Step 3: 3-Phospho-D-glyceroyl phosphate => D-Glyceraldehyde 3-phosphate. D-Glyceraldehyde 3-phosphate + Orthophosphate + NAD+ <=> 3-Phospho-D-glyceroyl phosphate + NADH + H+ (R01061, EC 1.2.1.12). Catalysed by glyceraldehyde 3-phosphate dehydrogenase (phosphorylating): Snas_2979.
Step 4: D-Glyceraldehyde 3-phosphate <=> Glycerone phosphate (R01015, EC 5.3.1.1). Catalysed by triosephosphate isomerase (TIM): Snas_2981.
Step 5: D-Glyceraldehyde 3-phosphate + Glycerone phosphate => D-Fructose 1,6-bisphosphate. D-Fructose 1,6-bisphosphate <=> Glycerone phosphate + D-Glyceraldehyde 3-phosphate (R01068, EC 4.1.2.13). Catalysed by fructose-bisphosphate aldolase, class II: Snas_0244, Snas_6207.
Step 6: D-Fructose 1,6-bisphosphate => D-Fructose 6-phosphate. D-Fructose 1,6-bisphosphate + H2O <=> D-Fructose 6-phosphate + Orthophosphate (R00762, EC 3.1.3.11). Catalysed by fructose-1,6-bisphosphatase II: Snas_1134.
Step 7: D-Fructose 6-phosphate + D-Glyceraldehyde 3-phosphate <=> D-Erythrose 4-phosphate + D-Xylulose 5-phosphate (R01067, EC 2.2.1.1). Catalysed by transketolase: Snas_6361, Snas_6362, Snas_2422.
Step 8: D-Erythrose 4-phosphate + Glycerone phosphate => Sedoheptulose 1,7-bisphosphate. Sedoheptulose 1,7-bisphosphate <=> Glycerone phosphate + D-Erythrose 4-phosphate (R01829, EC 4.1.2.13). Catalysed by fructose-bisphosphate aldolase, class II: Snas_0244, Snas_6207.
Step 9: From the product of step 7: D-Erythrose 4-phosphate + D-Fructose 6-phosphate => Sedoheptulose 7-phosphate + D-Glyceraldehyde 3-phosphate. Sedoheptulose 7-phosphate + D-Glyceraldehyde 3-phosphate <=> D-Erythrose 4-phosphate + D-Fructose 6-phosphate (R08575, EC 2.2.1.2). Catalysed by transaldolase: Snas_2421.
Step 10: From the product of step 8: Sedoheptulose 1,7-bisphosphate => Sedoheptulose 7-phosphate. Reaction R01845. No gene is listed for this step.
Step 11: Sedoheptulose 7-phosphate + D-Glyceraldehyde 3-phosphate <=> D-Ribose 5-phosphate + D-Xylulose 5-phosphate (R01641, EC 2.2.1.1). Catalysed by transketolase: Snas_6361, Snas_6362, Snas_2422.
Step 12: D-Ribose 5-phosphate <=> D-Ribulose 5-phosphate (R01056, EC 5.3.1.6). Catalysed by ribose 5-phosphate isomerase B: Snas_4929, Snas_5443, Snas_4071.
Step 13: From the product of step 11: D-Xylulose 5-phosphate => D-Ribulose 5-phosphate. D-Ribulose 5-phosphate <=> D-Xylulose 5-phosphate (R01529, EC 5.1.3.1). Catalysed by ribulose-phosphate 3-epimerase: Snas_2592.
Step 14: D-Ribulose 5-phosphate => D-Ribulose 1,5-bisphosphate. Reaction R01523. No gene is listed for this step.

Further reactions:
* Pyruvate => Phosphoenolpyruvate. ATP + Pyruvate + Orthophosphate <=> AMP + Phosphoenolpyruvate + Diphosphate (R00206, EC 2.7.9.1). Catalysed by pyruvate, orthophosphate dikinase: Snas_1796.

Name of this pathway: Carbon fixation in photosynthetic organisms - Stackebrandtia nassauensis
KEGG pathway sna00710
Class: Metabolism > Energy metabolism

Modules complete in this genome:
* CAM (Crassulacean acid metabolism), dark (M00168)
